Chorismate biosynthesis in Panaeolus cyanescens

Class: Metabolic intermediate biosynthesis. Proteins placed by automatic annotation (unreviewed entries).

Sub-pathway: chorismate from D-erythrose 4-phosphate and phosphoenolpyruvate
Step 1 of 7: 3-deoxy-7-phosphoheptulonate synthase (EC 2.5.1.54). Genes: CVT24_009638 (A0A409Y9Z4)
  D-erythrose 4-phosphate + phosphoenolpyruvate + H2O = 7-phospho-2-dehydro-3-deoxy-D-arabino-heptonate + phosphate [RHEA:14717]
Step 6 of 7: 3-phosphoshikimate 1-carboxyvinyltransferase (EC 2.5.1.19); 3-dehydroquinate synthase (EC 4.2.3.4); 3-dehydroquinate dehydratase (EC 4.2.1.10); shikimate dehydrogenase (NADP(+)) (EC 1.1.1.25); shikimate kinase (EC 2.7.1.71). Genes: CVT24_001457 (A0A409VTD7)
  3-phosphoshikimate + phosphoenolpyruvate = 5-O-(1-carboxyvinyl)-3-phosphoshikimate + phosphate [RHEA:21256]
  7-phospho-2-dehydro-3-deoxy-D-arabino-heptonate = 3-dehydroquinate + phosphate [RHEA:21968]
  3-dehydroquinate = 3-dehydroshikimate + H2O [RHEA:21096]
  shikimate + NADP(+) = 3-dehydroshikimate + NADPH + H(+) [RHEA:17737]
  shikimate + ATP = 3-phosphoshikimate + ADP + H(+) [RHEA:13121]
Step 7 of 7: chorismate synthase (EC 4.2.3.5). Genes: CVT24_003529 (A0A409Y7H9)
  5-O-(1-carboxyvinyl)-3-phosphoshikimate = chorismate + phosphate [RHEA:21020]
